Carotenoid biosynthesis in Pseudonocardia sp. EC080619-01
Subsystem of KBase model GCF_001420995.1, a genome-scale metabolic model of Pseudonocardia sp. EC080619-01. It holds 3 reactions and 1 gene.
The model file names no subsystems; reactions are grouped by the subsystem or pathway that their identifiers have in BiGG, VMH, KEGG or MetaCyc, so a group may be only a fragment of its pathway.

1. Geranylgeranyl-diphosphate:geranylgeranyl-diphosphate geranylgeranyltransferase, EC 2.5.1.32, 2.5.1.99
   2 Geranylgeranyl diphosphate => PPi + H+ + Prephytoene diphosphate  (cytosol)
   Genes: AD017_RS02920

2. prephytoene diphosphate:geranylgeranyl-diphosphate geranylgeranyltransferase, EC 2.5.1.32
   Prephytoene diphosphate => PPi + H+ + 15-cis-Phytoene  (cytosol)
   Genes: AD017_RS02920

3. prephytoene diphosphate:geranylgeranyl-diphosphate geranylgeranyltransferase, EC 2.5.1.32
   Prephytoene diphosphate => PPi + H+ + Phytoene  (cytosol)
   Genes: AD017_RS02920